Glycine biosynthesis in Bradyrhizobium valentinum

Class: Amino-acid biosynthesis. Proteins placed by automatic annotation (unreviewed entries).

Sub-pathway: glycine from L-serine
Step 1 of 1: glycine hydroxymethyltransferase (EC 2.1.2.1). Genes: glyA (CP49_22180, A0A0R3LT38), glyA (CP49_06365, A0A0R3LUZ2)
  (6R)-5,10-methylene-5,6,7,8-tetrahydrofolate + glycine + H2O = (6S)-5,6,7,8-tetrahydrofolate + L-serine [RHEA:15481]
